EMBL GEMs Mycobacterium fortuitum CT6: Membrane bioenergetics
Organism: Mycobacterium fortuitum CT6
3 reactions and 2 genes.
The model file names no subsystems; reactions are grouped by the subsystem or pathway that their identifiers have in BiGG, VMH, KEGG or MetaCyc, so a group may be only a fragment of its pathway.

- FMN + H+ + NADPH -> NADP+ + Flavin mononucleotide reduced in the cytosol. FMN reductase  NADPH dependent, no gene assigned.
- H+ + NADH + Menaquinone 7 -> NAD+ + Menaquinol 7 in the cytosol. NADH dehydrogenase  Menaquinone 7  no proton, encoded by OF855_RS16270 [WP_003882007_1] or WP_054602356.1.
- 2 H+ [cytosol] + Nitrate [cytosol] + Menaquinol 7 [cytosol] -> H2O [cytosol] + Nitrite [cytosol] + 2 H+ [extracellular space] + Menaquinone 7 [cytosol]. Nitrate reductase, no gene assigned.

Genes: OF855_RS16270, WP_054602356.1